A KEGG organism pathway
Organism: Maribacter cobaltidurans (Prokaryotes > Bacteria > Bacteroidota > Maribacter)
Derived from the reference map by orthology, which does not show that the pathway is active here.

Reactions:
* Propanoyl-CoA <=> Propenoyl-CoA. Propanoyl-CoA + Oxygen <=> Propenoyl-CoA + Hydrogen peroxide (R12356, EC 1.3.3.6). Catalysed by acyl-CoA oxidase: CJ263_04220.
* beta-Alanine => Pantothenate. ATP + (R)-Pantoate + beta-Alanine <=> AMP + Diphosphate + Pantothenate (R02473, EC 6.3.2.1). Catalysed by pantoate--beta-alanine ligase: CJ263_09585.
* L-Aspartate => beta-Alanine. L-Aspartate <=> beta-Alanine + CO2 (R00489, EC 4.1.1.11). Catalysed by aspartate 1-decarboxylase: CJ263_09580.
* 3-Ureidopropionate <=> beta-Alanine. 3-Ureidopropionate + H2O <=> beta-Alanine + CO2 + Ammonia (R00905, EC 3.5.1.6). Catalysed by beta-ureidopropionase / N-carbamoyl-L-amino-acid hydrolase: CJ263_06245.

Name of this pathway: beta-Alanine metabolism - Maribacter cobaltidurans
KEGG pathway marb00410
Class: Metabolism > Metabolism of other amino acids
